1-deoxy-D-xylulose 5-phosphate biosynthesis in Streptomyces tateyamensis

Class: Metabolic intermediate biosynthesis. Proteins placed by automatic annotation (unreviewed entries).

Sub-pathway: 1-deoxy-D-xylulose 5-phosphate from D-glyceraldehyde 3-phosphate and pyruvate
Step 1 of 1: 1-deoxy-D-xylulose-5-phosphate synthase (EC 2.2.1.7). Genes: dxs (C7C46_24680, A0A2V4MX08), dxs (C7C46_06235, A0A2V4P724)
  D-glyceraldehyde 3-phosphate + pyruvate + H(+) = 1-deoxy-D-xylulose 5-phosphate + CO2 [RHEA:12605]
